Fusobacterium animalis 4_8

Carbohydrate-active enzymes of this genome, by CAZy family (locus or protein name [GenBank protein]).
Taxonomy ID: 469607
Lineage: cellular organisms; Bacteria; Fusobacteriati; Fusobacteriota; Fusobacteriia; Fusobacteriales; Fusobacteriaceae; Fusobacterium; Fusobacterium animalis
Glycoside Hydrolases (GH) in 5 proteins; GlycosylTransferases (GT) in 28 proteins; Carbohydrate Esterases (CE) in 4 proteins; Carbohydrate-Binding Modules (CBM) in 3 proteins

GH73 (1): HMPREF0409_01416 [AGM22778.1]
GH77 (1): HMPREF0409_00566 [AGM23613.1]
GH191 (1): HMPREF0409_01112 [AGM23078.1]
GT1 (1): HMPREF0409_01374 [AGM22819.1]
GT2 (5): HMPREF0409_00404 [AGM23776.1]; HMPREF0409_01372 [AGM22821.1]; HMPREF0409_00962 [AGM23224.1]; HMPREF0409_00942 [AGM23242.1]; HMPREF0409_02327 [AGM23915.1]
GT4 (5): HMPREF0409_01115 [AGM23075.1]; HMPREF0409_01481 [AGM22712.1]; HMPREF0409_02196 [AGM22714.1]; HMPREF0409_00944 (fragment) [AGM23241.1]; HMPREF0409_00945 (fragment) [AGM23240.1]
GT4+CE4 (1): HMPREF0409_01053 [AGM23136.1]
GT5 (1): HMPREF0409_00572 [AGM23608.1]
GT9 (4): HMPREF0409_00718 [AGM23465.1]; HMPREF0409_02323 [AGM23911.1]; HMPREF0409_02325 [AGM23913.1]; HMPREF0409_02326 [AGM23914.1]
GT19 (1): HMPREF0409_02284 [AGM23872.1]
GT28 (1): HMPREF0409_01593 [AGM24212.1]
GT30 (1): HMPREF0409_01436 [AGM22757.1]
GT32 (1): HMPREF0409_00940 [AGM23244.1]
GT35 (1): HMPREF0409_00567 [AGM23612.1]
GT51 (2): HMPREF0409_02297 [AGM23885.1]; HMPREF0409_02341 [AGM23929.1]
GT104 (1): HMPREF0409_00860 [AGM23324.1]
GT119 (2): HMPREF0409_00751 [AGM23431.1]; HMPREF0409_02017 [AGM24505.1]
GT121 (1): HMPREF0409_00937 [AGM23247.1]
CE4 (1): HMPREF0409_00941 [AGM23243.1]
CE9 (1): HMPREF0409_02272 [AGM23860.1]
CE11 (1): HMPREF0409_02288 [AGM23876.1]
CBM48+GH13 (2): HMPREF0409_02237 [AGM23825.1]; HMPREF0409_02203 [AGM23611.1]
CBM50+CBM50 (1): HMPREF0409_02381 [AGM23969.1]